L-proline degradation into L-glutamate in Acrocarpospora pleiomorpha

Class: Amino-acid degradation. Proteins placed by automatic annotation (unreviewed entries).

Sub-pathway: L-glutamate from L-proline
Step 1 of 2: proline dehydrogenase (EC 1.5.5.2). Genes: putA_2 (Aple_007950, A0A5M3X9V6)
  L-proline + a quinone = (S)-1-pyrroline-5-carboxylate + a quinol + H(+) [RHEA:23784]
Step 2 of 2: L-glutamate gamma-semialdehyde dehydrogenase (EC 1.2.1.88). Genes: putA_1 (Aple_007940, A0A5M3XCI1)
  L-glutamate 5-semialdehyde + NAD(+) + H2O = L-glutamate + NADH + 2 H(+) [RHEA:30235]
